Organism: Dictyostelium discoideum

Inferred computationally, by protein orthology, from the curated human pathway; names of forms and residue numbers follow that pathway's proteins.

Steps:

Step 1. Dephosphorylation of AKT by PP2A
Equation: Active AKT + H2O -> Pi + AKT
Location: cytosol
Catalysed by: PP2A, phosphatidate phosphatase activity (EC 3.1.3.4)
Where:
  Active AKT = any of Homologues of p-T308,S473-AKT1, p-T309,S474-AKT2 (pkbA), Homologues of p-T305,S472-AKT3
  Homologues of p-T308,S473-AKT1 = any of p-T308,S473-AKT1 (pkbA), p-T308,S473-AKT1 (DDB_G0288795)
  p-T308,S473-AKT1 (pkbA): with O-phospho-L-threonine at 308, O-phospho-L-serine at 473
  p-T308,S473-AKT1 (DDB_G0288795): with O-phospho-L-threonine at 308, O-phospho-L-serine at 473
  p-T309,S474-AKT2 (pkbA): with O-phospho-L-threonine at 309, O-phospho-L-serine at 474
  Homologues of p-T305,S472-AKT3 = any of p-T305,S472-AKT3 (pkbA), p-T305,S472-AKT3 (DDB_G0288795)
  p-T305,S472-AKT3 (pkbA): with O-phospho-L-threonine at 305, O-phospho-L-serine at 472
  p-T305,S472-AKT3 (DDB_G0288795): with O-phospho-L-threonine at 305, O-phospho-L-serine at 472
  AKT = any of Homologues of AKT1, Homologues of AKT3, AKT2 (pkbA)
  Homologues of AKT1 = any of AKT1 (pkbA), AKT1 (DDB_G0288795)
  Homologues of AKT3 = any of AKT3 (pkbA), AKT3 (DDB_G0288795)
  PP2A = complex of PP2A regulatory subunit B56, PP2A-catalytic subunit C, PP2A-subunit A
  PP2A regulatory subunit B56 = any of psrA(1-486)
  PP2A-catalytic subunit C = any of PPP2CA (pho2a)
  PP2A-subunit A = any of pppA
References, PMID: 19405949, 16551244, 16227604

Participating genes (5): DDB_G0288795, pho2a, pkbA, pppA, psrA

Pathway: Co-inhibition by CTLA4
Reactome R-DDI-389513

Parent pathway: Costimulation by the CD28 family

References, PMID: 16551244, 24705298, 11244047, 12876557, 11905831, 10374692, 16598076, 11807776